Organism: Quercus lobata
Source: MapMan bin assignment (PLAZA 5.0)

Regulatory protein (6):
LOC115961021 LOC115961301 LOC115961947 LOC115978043 QL09p016238 TED7

MapMan bin: Cell wall organisation > cellulose > cellulose synthase complex (CSC) > secondary cell wall CSC
Identifier: 21.1.1.5
Parent bin: Cell wall organisation > cellulose > cellulose synthase complex (CSC)
Child terms with annotated genes: Cell wall organisation > cellulose > cellulose synthase complex (CSC) > secondary cell wall CSC > regulatory protein (TED) (6)
